Entner-Doudoroff pathway in Phycisphaera mikurensis NBRC 102666

Genome GCF_000284115.1 (Planctomycetota); 1 of 1 orthologous groups present.

- Eda, 2-keto-3-deoxy-6-phosphogluconate aldolase (COG0800; EC 4.1.2.14): PSMK_RS13385 (WP_014438155.1, 228 aa)
  2-dehydro-3-deoxy-6-phospho-D-gluconate = D-glyceraldehyde 3-phosphate + pyruvate
